Organism: Modicisalibacter muralis. Proteins placed by automatic annotation (unreviewed entries).

Sub-pathway: L-glutamate from L-proline
Step 2 of 2: L-glutamate gamma-semialdehyde dehydrogenase (EC 1.2.1.88); proline dehydrogenase (EC 1.5.5.2). Genes: SAMN05661010_03122 (A0A1G9PT08)
  L-glutamate 5-semialdehyde + NAD(+) + H2O = L-glutamate + NADH + 2 H(+) [RHEA:30235]
  L-proline + a quinone = (S)-1-pyrroline-5-carboxylate + a quinol + H(+) [RHEA:23784]

Pathway: L-proline degradation into L-glutamate (amino-acid degradation) in Modicisalibacter muralis.
